# Protein translocation > nucleus > nucleocytoplasmic transport > cargo receptor activities > export karyopherin (XPO7)

Organism: Zea mays
Source: MapMan bin assignment (PLAZA 5.0)

Genes assigned to this bin (1):
- LOC103629871 (exportin-7-A)

Identifier: 23.5.1.2.14
Parent bin: Protein translocation > nucleus > nucleocytoplasmic transport > cargo receptor activities
